Glycerophospholipid metabolism - Francisella marina
KEGG pathway fmi00564
Organism: Francisella marina (Prokaryotes > Bacteria > other Gammaproteobacteria > Francisella)
Genes are placed on KEGG's reference pathway by orthology. The organism may not use every step.
Class: Metabolism > Lipid metabolism

## Phosphatidylethanolamine (PE) biosynthesis, PA => PS => PE (module M00093, complete in this genome)
1. Phosphatidate => CDP-diacylglycerol. CTP + Phosphatidate <=> Diphosphate + CDP-diacylglycerol (R01799, EC 2.7.7.41). Catalysed by phosphatidate cytidylyltransferase: F0R74_09560.
2. CDP-diacylglycerol => Phosphatidylserine. CDP-diacylglycerol + L-Serine <=> CMP + Phosphatidylserine (R01800, EC 2.7.8.8). Catalysed by CDP-diacylglycerol---serine O-phosphatidyltransferase: F0R74_00205.
3. Phosphatidylserine => Phosphatidylethanolamine. Phosphatidylserine <=> Phosphatidylethanolamine + CO2 (R02055, EC 4.1.1.65). Catalysed by phosphatidylserine decarboxylase: psd (F0R74_00770).

## Further reactions
  1,2-Diacyl-sn-glycerol => Phosphatidate. ATP + 1,2-Diacyl-sn-glycerol <=> ADP + Phosphatidate (R02240, EC 2.7.1.107). Catalysed by diacylglycerol kinase (ATP): F0R74_08825.
  sn-Glycero-3-phosphocholine => sn-Glycerol 3-phosphate + Choline. sn-Glycero-3-phosphocholine + H2O <=> Choline + sn-Glycerol 3-phosphate (R01030, EC 3.1.4.46). Catalysed by glycerophosphoryl diester phosphodiesterase: F0R74_01605, F0R74_01990.
  sn-Glycerol 3-phosphate <=> Glycerone phosphate. sn-Glycerol 3-phosphate + NAD+ <=> Glycerone phosphate + NADH + H+ (R00842, EC 1.1.1.94). Catalysed by glycerol-3-phosphate dehydrogenase (NAD(P)+): F0R74_00375.
  1-Acyl-sn-glycerol 3-phosphate => Phosphatidate. Phosphatidate + CoA <=> 1-Acyl-sn-glycerol 3-phosphate + Acyl-CoA (R02241, EC 2.3.1.51). Catalysed by 1-acyl-sn-glycerol-3-phosphate acyltransferase: F0R74_08230, F0R74_08235.
  sn-Glycerol 3-phosphate <=> Glycerone phosphate. sn-Glycerol 3-phosphate + NADP+ <=> Glycerone phosphate + NADPH + H+ (R00844, EC 1.1.1.94). Catalysed by glycerol-3-phosphate dehydrogenase (NAD(P)+): F0R74_00375.
  sn-Glycerol 3-phosphate <=> Glycerone phosphate. sn-Glycerol 3-phosphate + FAD <=> Glycerone phosphate + FADH2 (R00848, EC 1.1.5.3). Catalysed by glycerol-3-phosphate dehydrogenase: F0R74_07300.
  sn-Glycerol 3-phosphate => 1-Acyl-sn-glycerol 3-phosphate. Acyl phosphate + sn-Glycerol 3-phosphate <=> 1-Acyl-sn-glycerol 3-phosphate + Orthophosphate (R12241, EC 2.3.1.275). Catalysed by acyl phosphate:glycerol-3-phosphate acyltransferase: plsY (F0R74_02035).
  sn-Glycero-3-phosphoethanolamine => Ethanolamine + sn-Glycerol 3-phosphate. sn-Glycero-3-phosphoethanolamine + H2O <=> Ethanolamine + sn-Glycerol 3-phosphate (R01470, EC 3.1.4.46). Catalysed by glycerophosphoryl diester phosphodiesterase: F0R74_01605, F0R74_01990.
  CDP-diacylglycerol => Phosphatidylglycerophosphate. CDP-diacylglycerol + sn-Glycerol 3-phosphate <=> CMP + Phosphatidylglycerophosphate (R01801, EC 2.7.8.5). Catalysed by CDP-diacylglycerol---glycerol-3-phosphate 3-phosphatidyltransferase: pgsA (F0R74_09570).
  Phosphatidylglycerol => Cardiolipin. 2 Phosphatidylglycerol <=> Cardiolipin + Glycerol (R07390, EC 2.7.8.-). Catalysed by cardiolipin synthase A/B: cls (F0R74_03220), cls (F0R74_03225).
  CDP-diacylglycerol => Phosphatidylcholine. CDP-diacylglycerol + Choline <=> CMP + Phosphatidylcholine (R05794, EC 2.7.8.24). Catalysed by phosphatidylcholine synthase: F0R74_06290.

## Modules complete in this genome
  Phosphatidylethanolamine (PE) biosynthesis, PA => PS => PE (M00093)
